Pyridoxal 5'-phosphate salvage in Flaviaesturariibacter aridisoli

Class: Cofactor metabolism. Proteins placed by automatic annotation (unreviewed entries).

Sub-pathway: pyridoxal 5'-phosphate from pyridoxine 5'-phosphate
Step 1 of 1: pyridoxal 5'-phosphate synthase (EC 1.4.3.5). Genes: pdxH (E0486_08320, A0A4R4E0A3)
  pyridoxine 5'-phosphate + O2 = pyridoxal 5'-phosphate + H2O2 [RHEA:15149]
  pyridoxamine 5'-phosphate + O2 + H2O = pyridoxal 5'-phosphate + H2O2 + NH4(+) [RHEA:15817]
